L-homocysteine biosynthesis in Saccharomonospora piscinae

Class: Amino-acid biosynthesis. Proteins placed by automatic annotation (unreviewed entries).

Sub-pathway: L-homocysteine from S-adenosyl-L-homocysteine
Step 1 of 1: adenosylhomocysteinase (EC 3.13.2.1). Genes: ahcY (B1813_07170, A0A1V9A521)
  S-adenosyl-L-homocysteine + H2O = L-homocysteine + adenosine [RHEA:21708]
